Organism: Mycolicibacterium chlorophenolicum. Proteins placed by automatic annotation (unreviewed entries).

Sub-pathway: D-glyceraldehyde 3-phosphate and beta-D-fructose 6-phosphate from D-ribose 5-phosphate and D-xylulose 5-phosphate (non-oxidative stage)
Step 2 of 3: transaldolase (EC 2.2.1.2). Genes: tal (MCHLDSM_01943, A0A0J6W8U9)
  D-sedoheptulose 7-phosphate + D-glyceraldehyde 3-phosphate = D-erythrose 4-phosphate + beta-D-fructose 6-phosphate [RHEA:17053]

Sub-pathway: D-ribulose 5-phosphate from D-glucose 6-phosphate (oxidative stage)
Step 1 of 3: glucose-6-phosphate dehydrogenase (NADP(+)) (EC 1.1.1.49); glucose-6-phosphate dehydrogenase [NAD(P)(+)] (EC 1.1.1.363). Genes: zwf_2 (MCHLDSM_02728, A0A0J6W2G7), zwf_1 (MCHLDSM_01944, A0A0J6W864)
  D-glucose 6-phosphate + NADP(+) = 6-phospho-D-glucono-1,5-lactone + NADPH + H(+) [RHEA:15841]
Step 2 of 3: 6-phosphogluconolactonase (EC 3.1.1.31). Genes: pgl_1 (MCHLDSM_01946, A0A0J6W417)
  6-phospho-D-glucono-1,5-lactone + H2O = 6-phospho-D-gluconate + H(+) [RHEA:12556]
Step 3 of 3: phosphogluconate dehydrogenase (NADP(+)-dependent, decarboxylating) (EC 1.1.1.44). Genes: gndA (MCHLDSM_01334, A0A0J6WJL8)
  6-phospho-D-gluconate + NADP(+) = D-ribulose 5-phosphate + CO2 + NADPH [RHEA:10116]

Pathway: pentose phosphate pathway (carbohydrate degradation) in Mycolicibacterium chlorophenolicum.
